EMBL GEMs Clostridium acidisoli DSM 12555: genome-scale metabolic model of Clostridium acidisoli DSM 12555
Built automatically with CarveMe from the RefSeq genome (Machado et al. 2018, PMID 30192979).

The model has 1449 reactions, 1063 metabolites and 759 genes. Metabolites by compartment: cytosol 754, extracellular space 168, periplasm 141.
The model file names no subsystems; reactions are grouped by the subsystem or pathway that their identifiers have in BiGG, VMH, KEGG or MetaCyc, so a group may be only a fragment of its pathway.

Subsystems (reactions, genes):
- Exchange and demand reactions: 169, 0
- Cell Envelope Biosynthesis: 105, 46
- Glycerophospholipid metabolism: 99, 14
- Transport, Inner Membrane: 96, 45
- Cofactor and Prosthetic Group Biosynthesis: 95, 90
- Transport: 89, 97
- Nucleotide Salvage Pathway: 85, 55
- Alternate Carbon Metabolism: 79, 75
- Transport, Outer Membrane Porin: 54, 2
- Membrane Lipid Metabolism: 50, 14
- Inorganic Ion Transport and Metabolism: 32, 9
- Transport, extracellular: 29, 16
- Arginine and proline metabolism: 24, 23
- Purine and Pyrimidine Biosynthesis: 23, 26
- Methionine Metabolism: 22, 19
- Reactions with no subsystem: 21, 21
- Tyrosine, Tryptophan, and Phenylalanine Metabolism: 20, 25
- Glycolysis / Gluconeogenesis: 18, 28
- Valine, leucine, and isoleucine metabolism: 16, 14
- Threonine and Lysine Metabolism: 13, 20
- Histidine metabolism: 13, 14
- Pentose phosphate pathway: 12, 15
- Transport, Outer Membrane: 11, 2
- Carbohydrates and related molecules: 10, 6
- Pyruvate metabolism: 10, 14
- Cysteine Metabolism: 10, 17
- Folate Metabolism: 10, 6
- Murein Recycling: 9, 6
- Glycine and Serine Metabolism: 9, 14
- Amino Acid Metabolism: 8, 7
- Amino acids and related molecules: 8, 4
- Alanine and Aspartate Metabolism: 8, 14
- Aromatic Compound degradation: 7, 0
- Aromatic Compounds Degradation, B Ketoadipate pathway: 6, 2
- Murein Biosynthesis: 6, 4
- Citric Acid Cycle: 6, 6
- Nitrogen metabolism: 6, 5
- Methylglyoxal Metabolism: 6, 9
- NAD Metabolism: 6, 4
- 4 hydroxyphenylacetate catabolism: 5, 2
- Nucleotides and nucleic acids: 5, 1
- Sulfur metabolism: 5, 1
- Pyrimidine metabolism: 5, 5
- Fatty acid activation: 5, 1
- Energy Metabolism: 5, 8
- PHAs Metabolism: 4, 0
- Butanoate metabolism: 4, 3
- Fructose and mannose metabolism: 4, 4
- Tyrosine metabolism: 3, 1
- Fatty Acid Degradation: 3, 3
- Lysine biosynthesis: 3, 2
- Nucleotide Metabolism: 3, 3
- Glycerolipid metabolism: 3, 3
- Starch and sucrose metabolism: 3, 4
- Folate biosynthesis: 3, 2
- Pyrimidine catabolism: 3, 2
- Membrane Metabolism: 3, 2
- Galactose metabolism: 3, 1
- Glutamate metabolism: 3, 4
- Glyoxylate and dicarboxylate metabolism: 3, 3
- Glyoxylate Metabolism: 3, 2
- Central Metabolism: 3, 3
- Anaplerotic Reactions: 3, 4
- 1 2 Propanediol Catabolism: 2, 0
- Lipids: 2, 2
- Purine metabolism: 2, 1
- Oxidative Phosphorylation: 2, 3
- Riboflavin metabolism: 2, 3
- Polyprenyl Metabolism: 2, 1
- Fatty Acid Metabolism: 2, 0
- Nitrite metabolism: 2, 2
- Biomass and maintenance functions: 2, 5
- Respiration: 2, 2
- Pentose and glucuronate interconversions: 2, 0
- Glycine, serine, alanine, and threonine metabolism: 2, 1
- Benzoate degradation: 1, 1
- Urea cycle and metabolism of amino groups: 1, 1
- Carbohydrate Metabolism: 1, 1
- Vitamins and Cofactor Biosynthesis: 1, 1
- Pyruvate Met: 1, 1
- IMP Biosynthesis: 1, 1
- Stickland Reaction: 1, 1
- Phenylalanine, tyrosine and tryptophan biosynthesis: 1, 2
- ATP-driven transport: 1, 3
- Urea cycle/amino group metabolism: 1, 1
- Glycine, serine and threonine metabolism: 1, 1
- Alternate Carbon and Nitrogen source, Amines and Polyamines Metabolism: 1, 1
- Cellulose Metabolism: 1, 1
- Other Amino Acid Metabolism: 1, 1
- Phosphate and sulfur: 1, 0
- Membrane bioenergetics: 1, 1
- Glycolysis: 1, 0
- DGLU transport: 1, 0
- Glutathione metabolism: 1, 3
- Citrate cycle (TCA cycle): 1, 1
- Photosynthesis: 1, 1
- Wood Ljungadhl Pathway: 1, 0
- Nicotinate and nicotinamide metabolism: 1, 1
- Nitrate Reduction Pathway: 1, 0
- TCA cycle: 1, 1
- Starch metabolism: 1, 1
- Raffinose Metabolism: 1, 2
- Alternate Carbon source: 1, 1
- Nucleotides: 1, 2
- Secondary transporters: 1, 1
- Alanine, aspartate and glutamate metabolism: 1, 1
- Oxidoreduction of electron transfer metabolites: 1, 0
- Lipopolysaccharide biosynthesis: 1, 1
- Cofactor and Prosthetic Group Metabolism: 1, 2
- Thiamine metabolism: 1, 0
- Tryptophan metabolism: 1, 2
- Aminosugar metabolism: 1, 2
- UREA CYCLE: 1, 0

Biomass reaction Biomass reaction: 0.000215957 10-Formyltetrahydrofolate + 0.497466 L-Alanine + 0.000215957 S-Adenosyl-L-methionine + 0.286451 L-Arginine + 0.233442 L-Asparagine + 0.233442 L-Aspartate + 52.4155 ATP + 0.00504062 Calcium + 0.00504062 Chloride + 0.000557809 Coenzyme A + 9.68419e-05 Co2+ + 0.129292 CTP + 0.000686609 Cu2+ + 0.0886878 L-Cysteine + 0.0253397 DATP + 0.0261638 DCTP + 0.0261638 DGTP + 0.0253397 DTTP + 0.000215957 Flavin adenine dinucleotide oxidized + 0.00650293 Fe2+ + 0.00756142 Fe3+ + 0.254849 L-Glutamine + 0.254849 L-Glutamate + 0.59329 Glycine + 0.208303 GTP + 47.0666 H2O + 0.0917461 L-Histidine + 0.281354 L-Isoleucine + 0.189029 Potassium + 0.436303 L-Leucine + 0.332324 L-Lysine + 0.148832 L-Methionine + 0.00840103 Magnesium + 0.000215957 5,10-Methylenetetrahydrofolate + 0.000669178 Mn2+ + 9.68419e-05 Menaquinol 8 + 0.00177318 Nicotinamide adenine dinucleotide + 0.000432883 Nicotinamide adenine dinucleotide phosphate + 0.179414 L-Phenylalanine + 0.214074 L-Proline + 0.000215957 Pyridoxal 5'-phosphate + 0.000215957 Riboflavin + 0.208977 L-Serine + 0.004201 Sulfate + 0.000215957 5,6,7,8-Tetrahydrofolate + 0.000215957 Thiamine diphosphate + 0.245675 L-Threonine + 0.0550478 L-Tryptophan + 0.133541 L-Tyrosine + 0.0968419 Undecaprenyl-diphospho-N-acetylmuramoyl-(N-acetylglucosamine)-L-ala-D-glu-meso-2,6-diaminopimeloyl-D-ala-D-ala + 0.139553 UTP + 0.409798 L-Valine + 0.000330231 Zinc => 52.2462 ADP + 52.2462 H+ + 52.242 Phosphate + 0.749462 Diphosphate